1-deoxy-D-xylulose 5-phosphate biosynthesis in Bacteroides ovatus

Class: Metabolic intermediate biosynthesis. Proteins placed by automatic annotation (unreviewed entries).

Sub-pathway: 1-deoxy-D-xylulose 5-phosphate from D-glyceraldehyde 3-phosphate and pyruvate
Step 1 of 1: 1-deoxy-D-xylulose-5-phosphate synthase (EC 2.2.1.7). Genes: dxs (DW206_25010, A0A1G6G1I0)
  D-glyceraldehyde 3-phosphate + pyruvate + H(+) = 1-deoxy-D-xylulose 5-phosphate + CO2 [RHEA:12605]

Not placed at a step:
Other members. Genes: F3D66_12025 (A0A5M5D816)
